Organism: Hordeum vulgare
Source: MapMan bin assignment (PLAZA 5.0)

Protein (20):
Horvu_MOREX_1H01G022000, Horvu_MOREX_1H01G302700, Horvu_MOREX_1H01G457500, Horvu_MOREX_2H01G301300, Horvu_MOREX_2H01G409800, Horvu_MOREX_3H01G095100, Horvu_MOREX_3H01G538600, Horvu_MOREX_3H01G570000, Horvu_MOREX_4H01G029600, Horvu_MOREX_4H01G315600, Horvu_MOREX_5H01G308100, Horvu_MOREX_5H01G462900, Horvu_MOREX_5H01G478000, Horvu_MOREX_5H01G756900, Horvu_MOREX_6H01G422600, Horvu_MOREX_6H01G564100, Horvu_MOREX_7H01G316400, Horvu_MOREX_7H01G346100, Horvu_MOREX_7H01G543100, Horvu_MOREX_7H01G656700

MapMan bin: Vesicle trafficking > post-Golgi trafficking > vesicle tethering > RAB-GTPase activation
Identifier: 22.3.4.2
Parent bin: Vesicle trafficking > post-Golgi trafficking > vesicle tethering
Child terms with annotated genes: Vesicle trafficking > post-Golgi trafficking > vesicle tethering > RAB-GTPase activation > RAB-GTPase-activating protein (RAB-GAP) (20)
